UMP biosynthesis via de novo pathway in Candidatus Accumulibacter regalis

Class: Pyrimidine metabolism. Proteins placed by automatic annotation (unreviewed entries).

Sub-pathway: (S)-dihydroorotate from bicarbonate
Step 1 of 3: carbamoyl-phosphate synthase (glutamine-hydrolyzing) (EC 6.3.5.5); glutaminase (EC 3.5.1.2). Genes: carA (AW11_00827, A0A011QMF2)
  hydrogencarbonate + L-glutamine + 2 ATP + H2O = carbamoyl phosphate + L-glutamate + 2 ADP + phosphate + 2 H(+) [RHEA:18633]
  L-glutamine + H2O = L-glutamate + NH4(+) [RHEA:15889]
Step 1 of 3: carbamoyl-phosphate synthase (glutamine-hydrolyzing) (EC 6.3.5.5); carbamoyl-phosphate synthase (ammonia) (EC 6.3.4.16). Genes: carB (AW11_00828, A0A011P684)
  hydrogencarbonate + L-glutamine + 2 ATP + H2O = carbamoyl phosphate + L-glutamate + 2 ADP + phosphate + 2 H(+) [RHEA:18633]
  hydrogencarbonate + NH4(+) + 2 ATP = carbamoyl phosphate + 2 ADP + phosphate + 2 H(+) [RHEA:18029]
Step 2 of 3: aspartate carbamoyltransferase (EC 2.1.3.2). Genes: pyrB (AW11_00419, A0A011P7Z4)
  carbamoyl phosphate + L-aspartate = N-carbamoyl-L-aspartate + phosphate + H(+) [RHEA:20013]
Step 3 of 3: dihydroorotase (EC 3.5.2.3). Genes: pyrC_2 (AW11_02963, A0A011NUZ9)
  (S)-dihydroorotate + H2O = N-carbamoyl-L-aspartate + H(+) [RHEA:24296]

Sub-pathway: orotate from (S)-dihydroorotate (quinone route)
Step 1 of 1: dihydroorotate dehydrogenase (quinone) (EC 1.3.5.2). Genes: pyrD (AW11_01889, A0A011PMU8)
  (S)-dihydroorotate + a quinone = orotate + a quinol [RHEA:30187]

Sub-pathway: UMP from orotate
Step 1 of 2: orotate phosphoribosyltransferase (EC 2.4.2.10). Genes: pyrE (AW11_01790, A0A011P272)
  orotidine 5'-phosphate + diphosphate = orotate + 5-phospho-alpha-D-ribose 1-diphosphate [RHEA:10380]
Step 2 of 2: orotidine-5'-phosphate decarboxylase (EC 4.1.1.23). Genes: pyrF (AW11_02670, A0A011QDR4)
  orotidine 5'-phosphate + H(+) = UMP + CO2 [RHEA:11596]
